# Streptomycin biosynthesis - Promicromonospora sp. Populi
KEGG pathway prou00521
Organism: Promicromonospora sp. Populi (Prokaryotes > Bacteria > Actinomycetota > Promicromonospora)
The steps and any description are KEGG's general ones. This genome's genes are matched to them by orthology.
Only part of this genome's gene assignments is listed here.
Class: Metabolism > Biosynthesis of other secondary metabolites

dTDP-L-Rha biosynthesis, Glc-1P => dTDP-L-Rha (module M00793, complete in this genome):
(1) D-Glucose 1-phosphate => dTDP-glucose. dTTP + D-Glucose 1-phosphate <=> Diphosphate + dTDP-glucose (R02328, EC 2.7.7.24). Catalysed by glucose-1-phosphate thymidylyltransferase: rfbA (AB1046_22290).
(2) dTDP-glucose => dTDP-4-oxo-6-deoxy-D-glucose. dTDP-glucose <=> dTDP-4-oxo-6-deoxy-D-glucose + H2O (R06513, EC 4.2.1.46). Catalysed by dTDP-glucose 4,6-dehydratase: rfbB (AB1046_22275).
(3) dTDP-4-oxo-6-deoxy-D-glucose <=> dTDP-4-dehydro-beta-L-rhamnose (R06514, EC 5.1.3.13). Catalysed by dTDP-4-dehydrorhamnose 3,5-epimerase: rfbC (AB1046_22280).
(4) dTDP-4-dehydro-beta-L-rhamnose => dTDP-L-rhamnose. dTDP-L-rhamnose + NADP+ <=> dTDP-4-dehydro-beta-L-rhamnose + NADPH + H+ (R02777, EC 1.1.1.133). Catalysed by dTDP-4-dehydrorhamnose reductase: rfbD (AB1046_22285).

Further reactions:
- D-Glucose 1-phosphate <=> D-Glucose 6-phosphate (R08639, EC 5.4.2.2). Catalysed by phosphoglucomutase: pgm (AB1046_15685).

Modules complete in this genome:
- dTDP-L-Rha biosynthesis, Glc-1P => dTDP-L-Rha (M00793)
